Purine nucleoside salvage in Actinomadura verrucosospora

Class: Purine metabolism. Proteins placed by automatic annotation (unreviewed entries).

Member: purine-nucleoside phosphorylase (EC 2.4.2.1). Genes: ACTIVE_6670 (A0A7D3VXA6)
  a purine 2'-deoxy-D-ribonucleoside + phosphate = a purine nucleobase + 2-deoxy-alpha-D-ribose 1-phosphate [RHEA:36431]
